Selenocysteinyl-tRNA(Sec) biosynthesis in Thauera terpenica 58Eu

Class: Aminoacyl-tRNA biosynthesis. Proteins placed by automatic annotation (unreviewed entries).

Sub-pathway: L-seryl-tRNA(Sec) from L-serine and tRNA(Sec)
Step 1 of 1: serine--tRNA ligase (EC 6.1.1.11). Genes: serS (M622_09980, S9ZR67)
  tRNA(Ser) + L-serine + ATP = L-seryl-tRNA(Ser) + AMP + diphosphate + H(+) [RHEA:12292]
  tRNA(Sec) + L-serine + ATP = L-seryl-tRNA(Sec) + AMP + diphosphate + H(+) [RHEA:42580]

Sub-pathway: selenocysteinyl-tRNA(Sec) from L-seryl-tRNA(Sec) (bacterial route)
Step 1 of 1: L-seryl-tRNA(Sec) selenium transferase (EC 2.9.1.1). Genes: selA (M622_04445, S9ZBS9)
  L-seryl-tRNA(Sec) + selenophosphate + H(+) = L-selenocysteinyl-tRNA(Sec) + phosphate [RHEA:22728]
